# Amino acid metabolism > biosynthesis > shikimate family > shikimate pathway > chorismate synthase

Organism: Carpinus fangiana
Source: MapMan bin assignment (PLAZA 5.0)

Genes assigned to this bin (1):
- Cfa022484

Identifier: 4.1.5.1.6
Parent bin: Amino acid metabolism > biosynthesis > shikimate family > shikimate pathway
